A KEGG organism pathway
Organism: Sphingomonas qomolangmaensis (Prokaryotes > Bacteria > Alphaproteobacteria > Sphingomonas)
Genes are placed on KEGG's reference pathway by orthology. The organism may not use every step.

[Reaction sequence 1]
1) Phosphoenolpyruvate + D-Erythrose 4-phosphate => 2-Dehydro-3-deoxy-D-arabino-heptonate 7-phosphate. Phosphoenolpyruvate + D-Erythrose 4-phosphate + H2O <=> 2-Dehydro-3-deoxy-D-arabino-heptonate 7-phosphate + Orthophosphate (R01826, EC 2.5.1.54). Catalysed by 3-deoxy-7-phosphoheptulonate synthase: NMP03_02825.
2) 2-Dehydro-3-deoxy-D-arabino-heptonate 7-phosphate => 3-Dehydroquinate. 2-Dehydro-3-deoxy-D-arabino-heptonate 7-phosphate <=> 3-Dehydroquinate + Orthophosphate (R03083, EC 4.2.3.4). Catalysed by 3-dehydroquinate synthase: aroB (NMP03_08605).
3) 3-Dehydroquinate <=> 3-Dehydroshikimate. 3-Dehydroquinate <=> 3-Dehydroshikimate + H2O (R03084, EC 4.2.1.10). Catalysed by 3-dehydroquinate dehydratase II: aroQ (NMP03_08310).
4) 3-Dehydroshikimate <=> Shikimate. Shikimate + NADP+ <=> 3-Dehydroshikimate + NADPH + H+ (R02413, EC 1.1.1.25). Catalysed by shikimate dehydrogenase: NMP03_12150.
5) Shikimate => Shikimate 3-phosphate. ATP + Shikimate <=> ADP + Shikimate 3-phosphate (R02412, EC 2.7.1.71). Catalysed by shikimate kinase: NMP03_08600.
6) Shikimate 3-phosphate <=> 5-O-(1-Carboxyvinyl)-3-phosphoshikimate. Phosphoenolpyruvate + Shikimate 3-phosphate <=> Orthophosphate + 5-O-(1-Carboxyvinyl)-3-phosphoshikimate (R03460, EC 2.5.1.19). Catalysed by 3-phosphoshikimate 1-carboxyvinyltransferase: aroA (NMP03_06545).
7) 5-O-(1-Carboxyvinyl)-3-phosphoshikimate => Chorismate. 5-O-(1-Carboxyvinyl)-3-phosphoshikimate <=> Chorismate + Orthophosphate (R01714, EC 4.2.3.5). Catalysed by chorismate synthase: aroC (NMP03_11555).

[Reaction sequence 2]
1) Chorismate => Anthranilate. Chorismate + Ammonia <=> Anthranilate + Pyruvate + H2O (R00985, EC 4.1.3.27). Catalysed by anthranilate synthase component I: NMP03_04980; anthranilate synthase component II: NMP03_04990. Alternatively: Chorismate + L-Glutamine <=> Anthranilate + Pyruvate + L-Glutamate (R00986, EC 4.1.3.27). Catalysed by anthranilate synthase component I: NMP03_04980; anthranilate synthase component II: NMP03_04990.
2) Anthranilate <=> N-(5-Phospho-D-ribosyl)anthranilate. N-(5-Phospho-D-ribosyl)anthranilate + Diphosphate <=> Anthranilate + 5-Phospho-alpha-D-ribose 1-diphosphate (R01073, EC 2.4.2.18). Catalysed by anthranilate phosphoribosyltransferase: trpD (NMP03_04995).
3) N-(5-Phospho-D-ribosyl)anthranilate <=> 1-(2-Carboxyphenylamino)-1-deoxy-D-ribulose 5-phosphate (R03509, EC 5.3.1.24). Catalysed by phosphoribosylanthranilate isomerase: NMP03_05720.
4) 1-(2-Carboxyphenylamino)-1-deoxy-D-ribulose 5-phosphate <=> Indoleglycerol phosphate. 1-(2-Carboxyphenylamino)-1-deoxy-D-ribulose 5-phosphate <=> Indoleglycerol phosphate + CO2 + H2O (R03508, EC 4.1.1.48). Catalysed by indole-3-glycerol phosphate synthase: trpC (NMP03_05000).
5) Indoleglycerol phosphate <=> L-Tryptophan. L-Serine + Indoleglycerol phosphate <=> L-Tryptophan + D-Glyceraldehyde 3-phosphate + H2O (R02722, EC 4.2.1.20). Catalysed by tryptophan synthase alpha chain: trpA (NMP03_05735); tryptophan synthase beta chain: trpB (NMP03_05725).

[Reaction sequence 3]
1) Chorismate <=> Prephenate (R01715, EC 5.4.99.5). Catalysed by chorismate mutase: NMP03_12980.
2) Prephenate => Phenylpyruvate. Prephenate <=> Phenylpyruvate + H2O + CO2 (R01373, EC 4.2.1.51). Catalysed by prephenate dehydratase: NMP03_11455.
3) Phenylpyruvate <=> L-Phenylalanine. L-Phenylalanine + 2-Oxoglutarate <=> Phenylpyruvate + L-Glutamate (R00694, EC 2.6.1.1, 2.6.1.9). Catalysed by aspartate aminotransferase: NMP03_12295; histidinol-phosphate aminotransferase: hisC (NMP03_13635).

[Further reactions]
* Prephenate <=> 3-(4-Hydroxyphenyl)pyruvate. Prephenate + NAD+ <=> 3-(4-Hydroxyphenyl)pyruvate + CO2 + NADH + H+ (R01728, EC 1.3.1.12). Catalysed by cyclohexadieny/prephenate dehydrogenase: NMP03_13640.
* 3-(4-Hydroxyphenyl)pyruvate <=> L-Tyrosine. L-Tyrosine + 2-Oxoglutarate <=> 3-(4-Hydroxyphenyl)pyruvate + L-Glutamate (R00734, EC 2.6.1.1, 2.6.1.9). Catalysed by aspartate aminotransferase: NMP03_12295; histidinol-phosphate aminotransferase: hisC.
* L-Arogenate => L-Tyrosine. L-Arogenate + NAD+ <=> L-Tyrosine + CO2 + NADH + H+ (R00732, EC 1.3.1.43). Catalysed by cyclohexadieny/prephenate dehydrogenase: NMP03_13640.
* L-Arogenate => L-Phenylalanine. L-Arogenate <=> L-Phenylalanine + H2O + CO2 (R00691, EC 4.2.1.51). Catalysed by prephenate dehydratase: NMP03_11455.
* Indoleglycerol phosphate <=> Indole. Indoleglycerol phosphate <=> Indole + D-Glyceraldehyde 3-phosphate (R02340, EC 4.2.1.20). Catalysed by tryptophan synthase alpha chain: trpA; tryptophan synthase beta chain: trpB.
* Indole => L-Tryptophan. L-Serine + Indole <=> L-Tryptophan + H2O (R00674, EC 4.2.1.20). Catalysed by tryptophan synthase alpha chain: trpA; tryptophan synthase beta chain: trpB.
* L-Phenylalanine => L-Tyrosine. Tetrahydrobiopterin + L-Phenylalanine + Oxygen <=> Dihydrobiopterin + L-Tyrosine + H2O (R01795, EC 1.14.16.1). Catalysed by phenylalanine-4-hydroxylase: phhA (NMP03_16065).

This pathway is Phenylalanine, tyrosine and tryptophan biosynthesis - Sphingomonas qomolangmaensis.
KEGG pathway sqo00400
Class: Metabolism > Amino acid metabolism

[Modules complete in this genome]
* Shikimate pathway, phosphoenolpyruvate + erythrose-4P => chorismate (M00022)
* Tryptophan biosynthesis, chorismate => tryptophan (M00023)
